One subsystem of EMBL GEMs Acidomonas methanolica NBRC 104435 MB58, a genome-scale metabolic model of Acidomonas methanolica NBRC 104435 MB58: 4 reactions and 3 genes.
The model file names no subsystems; reactions are grouped by the subsystem or pathway that their identifiers have in BiGG, VMH, KEGG or MetaCyc, so a group may be only a fragment of its pathway.

1. DCTP deaminase, EC 3.5.4.13
   CTP + H+ + H2O → Ammonium + UTP  (cytosol)
   Genes: WP_042057994.1

2. ITP:cytidine 5'-phosphotransferase, EC 2.7.1.48
   Cytidine + ITP → CMP + H+ + IDP  (cytosol)
   Genes: WP_042057693.1

3. Thymidylate synthase (FAD dependent), EC 2.1.1.148
   DUMP + H+ + 5,10-Methylenetetrahydrofolate + NADPH → DTMP + NADP+ + 5,6,7,8-Tetrahydrofolate  (cytosol)
   Genes: WP_042059533.1

4. Uridine kinase (ITP:Uridine), EC 2.7.1.48
   ITP + Uridine → H+ + IDP + UMP  (cytosol)
   Genes: WP_042057693.1

Genes: WP_042057994.1, WP_042057693.1, WP_042059533.1

Subsystem: Pyrimidine metabolism